Hexose metabolism in Leeuwenhoekiella aequorea

Class: Carbohydrate metabolism. Proteins placed by automatic annotation (unreviewed entries).

Member: aldose 1-epimerase (EC 5.1.3.3). Genes: DSM00_516 (A0A4Q0PD19)
  alpha-D-glucose = beta-D-glucose [RHEA:10264]
Other members. Genes: DSM00_3156 (A0A4Q0P1I4)
